Siroheme biosynthesis in Penicillium subrubescens

Class: Porphyrin-containing compound metabolism. Proteins placed by automatic annotation (unreviewed entries).

Sub-pathway: precorrin-2 from uroporphyrinogen III
Step 1 of 1: uroporphyrinogen-III C-methyltransferase (EC 2.1.1.107); precorrin-2 dehydrogenase (EC 1.3.1.76). Genes: PENSUB_10186 (A0A1Q5TAX4)
  uroporphyrinogen III + 2 S-adenosyl-L-methionine = precorrin-2 + 2 S-adenosyl-L-homocysteine + H(+) [RHEA:32459]
  precorrin-2 + NAD(+) = sirohydrochlorin + NADH + 2 H(+) [RHEA:15613]

Sub-pathway: sirohydrochlorin from precorrin-2
Step 1 of 1: precorrin-2 dehydrogenase (EC 1.3.1.76). Genes: PENSUB_13590 (A0A1Q5SNE7)
  precorrin-2 + NAD(+) = sirohydrochlorin + NADH + 2 H(+) [RHEA:15613]
